A KEGG organism pathway
Organism: Neogale vison (American mink) (Eukaryotes > Animals > Mammals > Carnivora)
Derived from the reference map by orthology, which does not show that the pathway is active here.

Genes:
- ADA (122916049): adenosine deaminase [K01488; EC 3.5.4.4]
- CD40 (122915550): tumor necrosis factor receptor superfamily member 5 isoform X1 [K03160]
- CD40LG (122897035): CD40 ligand [K03161]
- UNG (122903327): uracil-DNA glycosylase [K03648; EC 3.2.2.27]
- IL2RG (122896347): cytokine receptor common subunit gamma [K05070]
- IL7R (122895420): interleukin-7 receptor subunit alpha [K05072]
- TNFRSF13B (122907802): tumor necrosis factor receptor superfamily member 13B [K05150]
- TNFRSF13C (122891406): tumor necrosis factor receptor superfamily member 13C isoform X1 [K05151]
- TAP1 (122911173): antigen peptide transporter 1 [K05653; EC 7.4.2.14]
- TAP2 (122911181): antigen peptide transporter 2 isoform X1 [K05654; EC 7.4.2.14]
- LCK (122898640): tyrosine-protein kinase Lck [K05856; EC 2.7.10.2]
- CD3D (122912335): T-cell surface glycoprotein CD3 delta chain [K06450]
- CD3E (122912333): T-cell surface glycoprotein CD3 epsilon chain [K06451]
- CD4 (122891290): T-cell surface glycoprotein CD4 isoform X1 [K06454]
- CD8A (122915749): T-cell surface glycoprotein CD8 alpha chain [K06458]
- CD8B (122915750): T-cell surface glycoprotein CD8 beta chain [K06459]
- CD19 (122895813): B-lymphocyte antigen CD19 [K06465]
- PTPRC (122918754): receptor-type tyrosine-protein phosphatase C isoform X1 [K06478; EC 3.1.3.48]
- CD79A (122913371): CD79A antigen [K06506]
- 122903203: immunoglobulin lambda-like polypeptide 1 [K06554]
- ICOS (122902224): inducible T-cell co-stimulator [K06713]
- IKBKG (122897563): NF-kappa-B essential modulator isoform X1 [K07210]
- 122915688: tyrosine-protein kinase ZAP-70 [K07360; EC 2.7.10.2]
- BTK (122896979): tyrosine-protein kinase BTK isoform X1 [K07370; EC 2.7.10.2]
- BLNK (122900964): B-cell linker protein isoform X1 [K07371]
- CIITA (122895727): MHC class II transactivator isoform X1 [K08060; EC 2.7.11.1]
- RFX5 (122900504): DNA-binding protein RFX5 isoform X1 [K08061]
- RFXANK (122909525): DNA-binding protein RFXANK isoform X1 [K08062]
- RFXAP (122907026): regulatory factor X-associated protein [K08063]
- AIRE (122908680): autoimmune regulator [K10603]
- RAG1 (122914305): V(D)J recombination-activating protein 1 [K10628; EC 2.3.2.27]
- DCLRE1C (122892394): DNA cross-link repair 1C protein [K10887; EC 3.1.-.-]
- RAG2 (122914306): recombination-activating protein 2 [K10988]
- AICDA (122891601): single-stranded DNA cytosine deaminase isoform X1 [K10989; EC 3.5.4.38]
- JAK3 (122909601): tyrosine-protein kinase JAK3 isoform X1 [K11218; EC 2.7.10.2]
- ORAI1 (122903456): calcium release-activated calcium channel protein 1 [K16056]

This pathway is Primary immunodeficiency - Neogale vison (American mink).
KEGG pathway nvs05340
Class: Human Diseases > Immune disease

Primary immunodeficiencies (PIs) are a heterogeneous group of disorders, which affect cellular and humoral immunity or non-specific host defense mechanisms mediated by complement proteins, and cells such as phagocytes and natural killer (NK) cells. These disorders of the immune system cause increased susceptibility to infection, autoimmune disease, and malignancy. Most of PIs are due to genetic defects that affect cell maturation or function at different levels during hematopoiesis. Disruption of the cellular immunity is observed in patients with defects in T cells or both T and B cells. These cellular immunodeficiencies comprise 20% of all PIs. Disorders of humoral immunity affect B-cell differentiation and antibody production. They account for 70% of all PIs.
